IMP biosynthesis via de novo pathway in Acinonyx jubatus

Class: Purine metabolism. Proteins placed by automatic annotation (unreviewed entries).

Sub-pathway: 5-amino-1-(5-phospho-D-ribosyl)imidazole from N(2)-formyl-N(1)-(5-phospho-D-ribosyl)glycinamide
Step 2 of 2: phosphoribosylformylglycinamidine cyclo-ligase (EC 6.3.3.1); phosphoribosylamine--glycine ligase (EC 6.3.4.13); phosphoribosylglycinamide formyltransferase 1 (EC 2.1.2.2). Genes: GART (A0A6I9ZGP7)
  2-formamido-N(1)-(5-O-phospho-beta-D-ribosyl)acetamidine + ATP = 5-amino-1-(5-phospho-beta-D-ribosyl)imidazole + ADP + phosphate + H(+) [RHEA:23032]
  5-phospho-beta-D-ribosylamine + glycine + ATP = N(1)-(5-phospho-beta-D-ribosyl)glycinamide + ADP + phosphate + H(+) [RHEA:17453]
  N(1)-(5-phospho-beta-D-ribosyl)glycinamide + (6R)-10-formyltetrahydrofolate = N(2)-formyl-N(1)-(5-phospho-beta-D-ribosyl)glycinamide + (6S)-5,6,7,8-tetrahydrofolate + H(+) [RHEA:15053]

Sub-pathway: 5-amino-1-(5-phospho-D-ribosyl)imidazole-4-carboxamide from 5-amino-1-(5-phospho-D-ribosyl)imidazole-4-carboxylate
Step 2 of 2: adenylosuccinate lyase (EC 4.3.2.2). Genes: ADSL (A0A6J0A145)
  (2S)-2-[5-amino-1-(5-phospho-beta-D-ribosyl)imidazole-4-carboxamido]succinate = 5-amino-1-(5-phospho-beta-D-ribosyl)imidazole-4-carboxamide + fumarate [RHEA:23920]
  N(6)-(1,2-dicarboxyethyl)-AMP = fumarate + AMP [RHEA:16853]

Sub-pathway: IMP from 5-formamido-1-(5-phospho-D-ribosyl)imidazole-4-carboxamide
Step 1 of 1: IMP cyclohydrolase (EC 3.5.4.10); phosphoribosylaminoimidazolecarboxamide formyltransferase (EC 2.1.2.3). Genes: ATIC (A0A6J1YRH9)
  IMP + H2O = 5-formamido-1-(5-phospho-D-ribosyl)imidazole-4-carboxamide [RHEA:18445]
  (6R)-10-formyltetrahydrofolate + 5-amino-1-(5-phospho-beta-D-ribosyl)imidazole-4-carboxamide = 5-formamido-1-(5-phospho-D-ribosyl)imidazole-4-carboxamide + (6S)-5,6,7,8-tetrahydrofolate [RHEA:22192]
  10-formyldihydrofolate + 5-amino-1-(5-phospho-beta-D-ribosyl)imidazole-4-carboxamide = 5-formamido-1-(5-phospho-D-ribosyl)imidazole-4-carboxamide + 7,8-dihydrofolate [RHEA:59144]

Sub-pathway: N(1)-(5-phospho-D-ribosyl)glycinamide from 5-phospho-alpha-D-ribose 1-diphosphate
Step 1 of 2: amidophosphoribosyltransferase (EC 2.4.2.14). Genes: PPAT (A0A6I9ZPB6)
  5-phospho-beta-D-ribosylamine + L-glutamate + diphosphate = 5-phospho-alpha-D-ribose 1-diphosphate + L-glutamine + H2O [RHEA:14905]

Not placed at a step:
Other members. Genes: PAICS (A0A6I9ZMV3)
